DNA replication in Ehrlichia ruminantium str. Welgevonden

Class: Genetic information processing. Proteins placed by automatic annotation (unreviewed entries).

Member: ribonucleoside-diphosphate reductase (EC 1.17.4.1). Genes: nrdA (ERWE_CDS_05920, A0A0H3M6C6), nrdB (ERWE_CDS_03340, A0A0H3M838)
  a 2'-deoxyribonucleoside 5'-diphosphate + [thioredoxin]-disulfide + H2O = a ribonucleoside 5'-diphosphate + [thioredoxin]-dithiol [RHEA:23252]
